EMBL GEMs Halomonas gudaonensis CGMCC 1 6133: genome-scale metabolic model of Halomonas gudaonensis CGMCC 1 6133
Built automatically with CarveMe from the RefSeq genome (Machado et al. 2018, PMID 30192979).

The model has 1965 reactions, 1370 metabolites and 1012 genes. Metabolites by compartment: cytosol 875, periplasm 276, extracellular space 219.
The model file names no subsystems; reactions are grouped by the subsystem or pathway that their identifiers have in BiGG, VMH, KEGG or MetaCyc, so a group may be only a fragment of its pathway.

Subsystems (reactions, genes):
- Exchange and demand reactions: 216, 0
- Glycerophospholipid metabolism: 177, 24
- Transport, Inner Membrane: 158, 98
- Transport, Outer Membrane Porin: 156, 5
- Cofactor and Prosthetic Group Biosynthesis: 140, 130
- Cell Envelope Biosynthesis: 113, 41
- Nucleotide Salvage Pathway: 95, 63
- Alternate Carbon Metabolism: 84, 85
- Transport: 59, 82
- Membrane Lipid Metabolism: 55, 31
- Inorganic Ion Transport and Metabolism: 47, 33
- Lipopolysaccharide Biosynthesis / Recycling: 35, 23
- Transport, Outer Membrane: 34, 17
- Transport, extracellular: 33, 26
- Arginine and proline metabolism: 31, 34
- Oxidative Phosphorylation: 31, 52
- Murein Recycling: 28, 20
- PHAs Metabolism: 24, 2
- Reactions with no subsystem: 21, 14
- Valine, leucine, and isoleucine metabolism: 20, 19
- Purine and Pyrimidine Biosynthesis: 20, 22
- Tyrosine, Tryptophan, and Phenylalanine Metabolism: 19, 26
- Lysine metabolism: 16, 10
- Methionine Metabolism: 16, 15
- Aromatic Compounds Degradation, B Ketoadipate pathway: 14, 18
- Cysteine Metabolism: 14, 20
- Glycolysis / Gluconeogenesis: 13, 23
- Folate Metabolism: 13, 18
- Citric Acid Cycle: 12, 19
- Threonine and Lysine Metabolism: 12, 17
- Nitrogen metabolism: 11, 14
- Glycine and Serine Metabolism: 11, 16
- Pentose phosphate pathway: 11, 10
- Murein Biosynthesis: 11, 8
- Histidine metabolism: 10, 15
- Pyruvate metabolism: 9, 15
- Alanine and Aspartate Metabolism: 8, 12
- Carbohydrates and related molecules: 8, 5
- Anaplerotic Reactions: 7, 8
- 4 hydroxyphenylacetate catabolism: 6, 5
- Glutamate metabolism: 6, 10
- Lipids: 5, 2
- Amino Acid Metabolism: 5, 6
- Energy Metabolism: 5, 3
- Valine, leucine and isoleucine degradation: 5, 2
- NAD Metabolism: 5, 3
- Vitamins and Cofactor Biosynthesis: 4, 4
- Methylglyoxal Metabolism: 4, 10
- Amino acids and related molecules: 4, 3
- Central Metabolism: 4, 8
- Glycine, serine, alanine, and threonine metabolism: 4, 3
- Glycolysis: 3, 2
- Aromatic Acid Breakdown: 3, 5
- Tyrosine metabolism: 3, 2
- Fatty Acid Degradation: 3, 5
- Butanoate metabolism: 3, 2
- Lysine biosynthesis: 3, 2
- TCA cycle: 3, 3
- Glycerolipid metabolism: 3, 4
- Nucleotide Metabolism: 3, 2
- Nucleotides: 3, 3
- Folate biosynthesis: 3, 2
- Fatty acid activation: 3, 2
- Glyoxylate Metabolism: 3, 3
- Glyoxylate and dicarboxylate metabolism: 3, 6
- Propanoate metabolism: 2, 4
- 1 2 Propanediol Catabolism: 2, 2
- Sulfur metabolism: 2, 1
- Purine metabolism: 2, 2
- Glycine, serine and threonine metabolism: 2, 3
- Alternate Carbon and Nitrogen source, Amines and Polyamines Metabolism: 2, 2
- Aromatic Compound degradation: 2, 2
- Other Amino Acid Metabolism: 2, 5
- Transport, ABC system: 2, 9
- Putative Transporters: 2, 2
- Pyrimidine catabolism: 2, 1
- Riboflavin metabolism: 2, 4
- Wood Ljungadhl Pathway: 2, 3
- Galactose metabolism: 2, 0
- Glutathione metabolism: 2, 1
- Channel-type facilitator: 2, 7
- Biomass and maintenance functions: 2, 3
- Gluconeogenesis: 2, 3
- Phenylalanine metabolism: 2, 1
- Benzoate degradation: 1, 2
- Urea cycle and metabolism of amino groups: 1, 1
- Aminosugars metabolism: 1, 0
- Carbohydrate Metabolism: 1, 0
- IMP Biosynthesis: 1, 2
- Redox Metabolism: 1, 1
- Cellulose Metabolism: 1, 0
- Other function: 1, 1
- Pyrimidine metabolism: 1, 1
- Phosphate and sulfur: 1, 0
- Membrane bioenergetics: 1, 1
- Photosynthesis: 1, 0
- Membrane Metabolism: 1, 0
- Terpenoid backbone biosynthesis: 1, 2
- Citrate cycle (TCA cycle): 1, 1
- Starch and sucrose metabolism: 1, 1
- Fructose and mannose metabolism: 1, 1
- Polyprenyl Metabolism: 1, 1
- Inositol Metabolism: 1, 1
- Nicotinate and nicotinamide metabolism: 1, 1
- Other: 1, 0
- Nitrite metabolism: 1, 1
- Fatty Acid Metabolism: 1, 0
- Respiration: 1, 1
- Vitamin B6 metabolism: 1, 2
- Pyridoxine Metabolism: 1, 1
- Alternate Carbon source: 1, 0
- Cofactor Metabolism: 1, 0
- Oxidoreduction of electron transfer metabolites: 1, 1
- SUCC transport: 1, 1
- Cofactor and Prosthetic Group Metabolism: 1, 3
- ATP-driven transport: 1, 5
- Thiamine metabolism: 1, 1
- Tryptophan metabolism: 1, 3
- UREA CYCLE: 1, 7
- Nucleotides and nucleic acids: 1, 2

Biomass reaction Biomass reaction: 0.000215957 10-Formyltetrahydrofolate + 0.497466 L-Alanine + 0.000215957 S-Adenosyl-L-methionine + 0.286451 L-Arginine + 0.233442 L-Asparagine + 0.233442 L-Aspartate + 52.4155 ATP + 0.00504062 Calcium + 0.00504062 Chloride + 0.000557809 Coenzyme A + 9.68419e-05 Co2+ + 0.129292 CTP + 0.000686609 Cu2+ + 0.0886878 L-Cysteine + 0.0253397 DATP + 0.0261638 DCTP + 0.0261638 DGTP + 0.0253397 DTTP + 0.000215957 Flavin adenine dinucleotide oxidized + 0.00650293 Fe2+ + 0.00756142 Fe3+ + 0.254849 L-Glutamine + 0.254849 L-Glutamate + 0.59329 Glycine + 0.208303 GTP + 47.0666 H2O + 0.0917461 L-Histidine + 0.281354 L-Isoleucine + 0.189029 Potassium + 0.436303 L-Leucine + 0.332324 L-Lysine + 0.148832 L-Methionine + 0.00840103 Magnesium + 0.000215957 5,10-Methylenetetrahydrofolate + 0.000669178 Mn2+ + 9.68419e-05 Menaquinol 8 + 0.00177318 Nicotinamide adenine dinucleotide + 0.000432883 Nicotinamide adenine dinucleotide phosphate + 0.179414 L-Phenylalanine + 0.214074 L-Proline + 0.000215957 Pyridoxal 5'-phosphate + 0.000215957 Riboflavin + 0.208977 L-Serine + 0.004201 Sulfate + 0.000215957 5,6,7,8-Tetrahydrofolate + 0.000215957 Thiamine diphosphate + 0.245675 L-Threonine + 0.0550478 L-Tryptophan + 0.133541 L-Tyrosine + 0.0968419 Undecaprenyl-diphospho-N-acetylmuramoyl-(N-acetylglucosamine)-L-ala-D-glu-meso-2,6-diaminopimeloyl-D-ala-D-ala + 0.139553 UTP + 0.409798 L-Valine + 0.000330231 Zinc => 52.2462 ADP + 52.2462 H+ + 52.242 Phosphate + 0.749462 Diphosphate